Lipid-A-precursor biosynthesis

Organism: Prunus persica
Source: Plant Reactome R-PPE-1119323

Inferred computationally, by protein orthology, from the curated rice pathway; names of forms and residue numbers follow that pathway's proteins.

Part of: Fatty acid and lipid metabolism

Steps:

Step 1. Lipid-A-disaccharide synthase
Reaction: 2,3-bis(3-hydroxymyristoyl)-beta-D-glucosaminyl 1-phosphate + UDP-2,3-bis(3-hydroxymyristoyl)glucosamine → lipid A disaccharide + UDP
Takes place in: cytosol
Enzyme or catalyst: LOC18783109, lipid-A-disaccharide synthase activity (EC 2.4.1.182)
Where:
  2,3-bis(3-hydroxymyristoyl)-beta-D-glucosaminyl 1-phosphate = lipid X
  UDP-2,3-bis(3-hydroxymyristoyl)glucosamine = UDP-2,3-bis(3-hydroxytetradecanoyl)-D-glucosamine
  lipid A disaccharide = 2,3,2',3'-tetrakis(3-hydroxytetradecanoyl)-alpha-D-glucosaminyl-1,6-beta-D-glucosamine 1-phosphate

Genes (1): LOC18783109